Organism: Aerophototrophica crusticola. Proteins placed by automatic annotation (unreviewed entries).

Member: glucose-1-phosphate adenylyltransferase (EC 2.7.7.27). Genes: glgC (HHL28_14195, A0A858R9N9)
  alpha-D-glucose 1-phosphate + ATP + H(+) = ADP-alpha-D-glucose + diphosphate [RHEA:12120]
Member: starch synthase (EC 2.4.1.21). Genes: glgA (HHL28_14205, A0A858R8Y8)
  [(1->4)-alpha-D-glucosyl](n) + ADP-alpha-D-glucose = [(1->4)-alpha-D-glucosyl](n+1) + ADP + H(+) [RHEA:18189]
Other members. Genes: glgB (HHL28_10765, A0A858R7Y5)

Pathway: glycogen biosynthesis (glycan biosynthesis) in Aerophototrophica crusticola.
